Organism: Streptomyces hoynatensis. Proteins placed by automatic annotation (unreviewed entries).

Sub-pathway: L-glutamate from L-proline
Step 1 of 2: proline dehydrogenase (EC 1.5.5.2). Genes: D7294_16665 (A0A3A9YZV6)
  L-proline + a quinone = (S)-1-pyrroline-5-carboxylate + a quinol + H(+) [RHEA:23784]
Step 2 of 2: L-glutamate gamma-semialdehyde dehydrogenase (EC 1.2.1.88). Genes: pruA (D7294_16660, A0A3A9YXQ5)
  L-glutamate 5-semialdehyde + NAD(+) + H2O = L-glutamate + NADH + 2 H(+) [RHEA:30235]

Pathway: L-proline degradation into L-glutamate (amino-acid degradation) in Streptomyces hoynatensis.
